Phytohormone action > signalling peptides > CRP (cysteine-rich-peptide) category
Oropetium thomaeum, MapMan bin assignment (PLAZA 5.0)

Identifier: 11.10.2
Parent bin: Phytohormone action > signalling peptides
Child terms with annotated genes: Phytohormone action > signalling peptides > CRP (cysteine-rich-peptide) category > GASA/GAST-peptide activity (10); Phytohormone action > signalling peptides > CRP (cysteine-rich-peptide) category > STIG1-peptide activity (2); Phytohormone action > signalling peptides > CRP (cysteine-rich-peptide) category > EPF/EPFL-peptide activity (18); Phytohormone action > signalling peptides > CRP (cysteine-rich-peptide) category > RALF/RALFL-peptide activity (28); Phytohormone action > signalling peptides > CRP (cysteine-rich-peptide) category > EC1-peptide activity (5)

Phytohormone action > signalling peptides > CRP (cysteine-rich-peptide) category > GASA/GAST-peptide activity (10):
Ot_Chr1_gn30932, Ot_Chr2_g16053, Ot_Chr2_g22090, Ot_Chr4_g07642, Ot_Chr4_g08487, Ot_Chr5_g05019, Ot_Chr6_g01576, Ot_Chr6_g02059, Ot_Chr6_g22717, Ot_Chr7_gn37994

Phytohormone action > signalling peptides > CRP (cysteine-rich-peptide) category > STIG1-peptide activity (2):
Ot_Chr5_gn36648, Ot_Chr6_g23761

Phytohormone action > signalling peptides > CRP (cysteine-rich-peptide) category > EPF/EPFL-peptide activity (18):
Ot_Chr10_g16982 Ot_Chr10_g26002 Ot_Chr1_g04264 Ot_Chr1_gn30946 Ot_Chr2_g17208 Ot_Chr3_g07389 Ot_Chr3_g09064 Ot_Chr3_g18723 Ot_Chr3_g19519 Ot_Chr4_g00155 Ot_Chr4_g07420 Ot_Chr4_g08222 Ot_Chr5_g03323 Ot_Chr6_g01823 Ot_Chr6_g27419 Ot_Chr7_g22487 Ot_Chr9_g14733 Ot_Chr9_g20346

Phytohormone action > signalling peptides > CRP (cysteine-rich-peptide) category > RALF/RALFL-peptide activity (28):
Ot_Chr1_g19204, Ot_Chr3_g09872, Ot_Chr4_g07637, Ot_Chr7_g10245, Ot_Chr3_g22350, Ot_Chr3_g07151, Ot_Chr5_gn36315, Ot_Chr10_g16949, Ot_Chr4_g01239, Ot_Chr2_g05555, Ot_Chr5_gn36359, Ot_Chr5_gn35909, Ot_Chr10_g24094, Ot_Chr4_g00929, Ot_Chr4_gn35410, Ot_Chr7_g22532, Ot_Chr2_g05964, Ot_Chr6_g12019, Ot_Chr7_g16546, Ot_Chr4_g01307, Ot_Chr7_g24392, Ot_Chr3_g09727, Ot_Chr5_g05459, Ot_Chr3_g17963, Ot_Chr7_g24393,
Ot_Chr6_gn37327, Ot_Chr5_g15351, Ot_Chr4_g22569

Phytohormone action > signalling peptides > CRP (cysteine-rich-peptide) category > EC1-peptide activity (5):
Ot_Chr2_g06769, Ot_Chr2_g10866, Ot_Chr4_g01033, Ot_Chr6_g26300, Ot_Chr2_g10699
